Pathway: Selenocompound metabolism - Staphylococcus ratti
KEGG pathway srai00450
Organism: Staphylococcus ratti (Prokaryotes > Bacteria > Bacilli > Staphylococcus)
Genes are placed on KEGG's reference pathway by orthology. The organism may not use every step.
Class: Metabolism > Metabolism of other amino acids

## Reactions
- L-Selenocysteine => L-Alanine + Hydrogen selenide. L-Selenocysteine + Reduced acceptor <=> Hydrogen selenide + L-Alanine + Acceptor (R03599, EC 4.4.1.16). Catalysed by cysteine desulfurase / selenocysteine lyase: LN051_08670.
- Selenate => Adenylyl selenate. ATP + Selenate <=> Diphosphate + Adenylyl selenate (R04929, EC 2.7.7.4). Catalysed by sulfate adenylyltransferase: sat (LN051_01240).
- L-Selenocysteine => L-Selenocystathionine. O-Phosphorylhomoserine + L-Selenocysteine <=> L-Selenocystathionine + Orthophosphate (R04944, EC 2.5.1.48). Catalysed by cystathionine gamma-synthase: LN051_11240.
- L-Selenocystathionine => Selenohomocysteine. L-Selenocystathionine + H2O <=> Selenohomocysteine + Ammonia + Pyruvate (R04941, EC 4.4.1.13). Catalysed by cysteine-S-conjugate beta-lyase: LN051_11245.
- Selenohomocysteine => L-Selenomethionine. Selenohomocysteine + 5-Methyltetrahydropteroyltri-L-glutamate <=> L-Selenomethionine + Tetrahydropteroyltri-L-glutamate (R09365, EC 2.1.1.13, 2.1.1.14). Catalysed by 5-methyltetrahydropteroyltriglutamate--homocysteine methyltransferase: metE (LN051_11255); methionine synthase / methylenetetrahydrofolate reductase (NADH): LN051_11250.
- L-Selenomethionine => Selenomethionyl-tRNA(Met). ATP + L-Selenomethionine + tRNA(Met) <=> AMP + Diphosphate + Selenomethionyl-tRNA(Met) (R04773, EC 6.1.1.10). Catalysed by methionyl-tRNA synthetase: metG (LN051_10615).
- L-Selenocysteine => L-Selenocystathionine. O-Succinyl-L-homoserine + L-Selenocysteine <=> L-Selenocystathionine + Succinate (R04946, EC 2.5.1.48). Catalysed by cystathionine gamma-synthase: LN051_11240.
- Selenite => Hydrogen selenide. Hydrogen selenide + 3 NADP+ + 3 H2O <=> Selenite + 3 NADPH + 5 H+ (R03596, EC 1.8.1.9). Catalysed by thioredoxin reductase (NADPH): trxB (LN051_09210).
- Methylselenic acid => Methaneselenol. 2 NADPH + 2 H+ + Methylselenic acid <=> 2 NADP+ + 2 H2O + Methaneselenol (R09372, EC 1.8.1.9). Catalysed by thioredoxin reductase (NADPH): trxB.
